Organism: Paenibacillus glucanolyticus. Proteins placed by automatic annotation (unreviewed entries).

Sub-pathway: L-ectoine from L-aspartate 4-semialdehyde
Step 1 of 3: diaminobutyrate--2-oxoglutarate transaminase (EC 2.6.1.76). Genes: AWU65_06110 (A0A163HK97)
  L-2,4-diaminobutanoate + 2-oxoglutarate = L-aspartate 4-semialdehyde + L-glutamate [RHEA:11160]
Step 2 of 3: diaminobutyrate acetyltransferase (EC 2.3.1.178). Genes: ectA (AWU65_06115, A0A163HKA9)
  L-2,4-diaminobutanoate + acetyl-CoA = (2S)-4-acetamido-2-aminobutanoate + CoA + H(+) [RHEA:16901]
Step 3 of 3: ectoine synthase (EC 4.2.1.108). Genes: ectC (AWU65_06105, A0A163HK74)
  (2S)-4-acetamido-2-aminobutanoate = L-ectoine + H2O [RHEA:17281]

Pathway: ectoine biosynthesis (amine and polyamine biosynthesis) in Paenibacillus glucanolyticus.
